L-idonate degradation in Martelella sp. AD-3
Subsystem of KBase model GCF_001578105.1, a genome-scale metabolic model of Martelella sp. AD-3. It holds 3 reactions and 3 genes.
The model file names no subsystems; reactions are grouped by the subsystem or pathway that their identifiers have in BiGG, VMH, KEGG or MetaCyc, so a group may be only a fragment of its pathway.

reaction | equation | compartment | EC | gene rule | PMID
rxn01278_c0: D-Gluconate:NADP+ 5-oxidoreductase | NADP + GLCN ⇌ NADPH + H+ + 5-Dehydrogluconate | cytosol | 1.1.1.69 | AZF01_RS21135 | -
rxn03954_c0: L-Idonate:NADP oxidoreductase | NADP + L-Idonate ⇌ NADPH + H+ + 5-Dehydrogluconate | cytosol | 1.1.1.128, 1.1.1.264 | AZF01_RS22165 and AZF01_RS21140 | -
rxn03953_c0: L-Idonate:NAD oxidoreductase | NAD + L-Idonate ⇌ NADH + H+ + 5-Dehydrogluconate | cytosol | 1.1.1.264, 1.1.1.366 | AZF01_RS22165 and AZF01_RS21140 | -